Pyridoxal 5'-phosphate salvage in Chryseobacterium taiwanense

Class: Cofactor metabolism. Proteins placed by automatic annotation (unreviewed entries).

Sub-pathway: pyridoxal 5'-phosphate from pyridoxine 5'-phosphate
Step 1 of 1: pyridoxal 5'-phosphate synthase (EC 1.4.3.5). Genes: pdxH (RM51_06650, A0A0B4CQ47)
  pyridoxine 5'-phosphate + O2 = pyridoxal 5'-phosphate + H2O2 [RHEA:15149]
  pyridoxamine 5'-phosphate + O2 + H2O = pyridoxal 5'-phosphate + H2O2 + NH4(+) [RHEA:15817]
